Organism: Haloterrigena salina JCM 13891. Proteins placed by automatic annotation (unreviewed entries).

Member: glycine hydroxymethyltransferase (EC 2.1.2.1). Genes: glyA (C477_17675, M0BX01), glyA (C477_17855, M0BYU0), glyA (C477_15745, M0C3M7)
  (6R)-5,10-methylene-5,6,7,8-tetrahydrofolate + glycine + H2O = (6S)-5,6,7,8-tetrahydrofolate + L-serine [RHEA:15481]
Member: methylenetetrahydrofolate dehydrogenase (NADP(+)) (EC 1.5.1.5); methenyltetrahydrofolate cyclohydrolase (EC 3.5.4.9). Genes: folD (C477_17655, M0BZP0), folD (C477_15760, M0C2G9)
  (6R)-5,10-methylene-5,6,7,8-tetrahydrofolate + NADP(+) = (6R)-5,10-methenyltetrahydrofolate + NADPH [RHEA:22812]
  (6R)-5,10-methenyltetrahydrofolate + H2O = (6R)-10-formyltetrahydrofolate + H(+) [RHEA:23700]

Pathway: tetrahydrofolate interconversion (one-carbon metabolism) in Haloterrigena salina JCM 13891.
